Lactose degradation in Enterococcus italicus DSM 15952

Class: Carbohydrate metabolism. Proteins placed by automatic annotation (unreviewed entries).

Sub-pathway: D-galactose 6-phosphate and beta-D-glucose from lactose 6-phosphate
Step 1 of 1: 6-phospho-beta-galactosidase (EC 3.2.1.85). Genes: lacG (HMPREF9088_2281, E6LIU1)
  a 6-phospho-beta-D-galactoside + H2O = D-galactose 6-phosphate + an alcohol [RHEA:24568]
